One subsystem of Paraburkholderia_fungorum_MAG_03_testmultiplegenomes (TheMEMOLab/SalmonMicrobialGenomeAtlas_SMGA), a genome-scale metabolic model of Paraburkholderia fungorum: 27 reactions and 52 genes.

1. Aminoacetone:Oxygen Oxidoreductase (Deaminating) (Flavin-Containing), EC 1.4.3.21, 1.4.3.4, 1.4.3.6
   ammonioacetone + H2O + O2 → Hydrogen peroxide + methylglyoxal + Ammonium  (cytosol)
   Genes: Paraburkholderia_fungorum_MAG_03__testmultiplegenomes.RAST.CDS.2144

2. aspartate kinase, irreversible
   L-aspartate + ATP → 4-Phospho-L-aspartate + ADP  (cytosol)
   Genes: Paraburkholderia_fungorum_MAG_03__testmultiplegenomes.RAST.CDS.1633

3. aspartate-semialdehyde dehydrogenase, EC 1.2.1.11
   L-Aspartate 4-semialdehyde + NADP+ + phosphate ⇌ 4-Phospho-L-aspartate + H+ + NADPH  (cytosol)
   Genes: Paraburkholderia_fungorum_MAG_03__testmultiplegenomes.RAST.CDS.6437

4. Choline sulfate sulfohydrolase, EC 3.1.6.6
   Choline sulfate + H2O → Choline + H+ + sulfate  (cytosol)
   Genes: Paraburkholderia_fungorum_MAG_03__testmultiplegenomes.RAST.CDS.1474

5. choline dehydrogenase, EC 1.1.1, 1.1.1.1
   Choline + NAD+ → betaine aldehyde + H+ + NADH  (cytosol)
   Genes: Paraburkholderia_fungorum_MAG_03__testmultiplegenomes.RAST.CDS.1455 or (Paraburkholderia_fungorum_MAG_03__testmultiplegenomes.RAST.CDS.6688 or Paraburkholderia_fungorum_MAG_03__testmultiplegenomes.RAST.CDS.2669 or Paraburkholderia_fungorum_MAG_03__testmultiplegenomes.RAST.CDS.5274 or Paraburkholderia_fungorum_MAG_03__testmultiplegenomes.RAST.CDS.6051 or Paraburkholderia_fungorum_MAG_03__testmultiplegenomes.RAST.CDS.1285 or Paraburkholderia_fungorum_MAG_03__testmultiplegenomes.RAST.CDS.5111 or Paraburkholderia_fungorum_MAG_03__testmultiplegenomes.RAST.CDS.6548)

6. betaine-aldehyde dehydrogenase, EC 1.2.1.8
   betaine aldehyde + H2O + NAD+ → glycine betaine + 2 H+ + NADH  (cytosol)
   Genes: Paraburkholderia_fungorum_MAG_03__testmultiplegenomes.RAST.CDS.1456

7. betaine-aldehyde dehydrogenase, EC 1.2.1.8
   betaine aldehyde + H2O + NADP+ → glycine betaine + 2 H+ + NADPH  (cytosol)
   Genes: Paraburkholderia_fungorum_MAG_03__testmultiplegenomes.RAST.CDS.1456

8. pro-D[c]:oxygen oxidoreductase (deaminating)
   O2 + D-proline → 1-pyrroline-2-carboxylate + Hydrogen peroxide + H+  (cytosol)
   Genes: Paraburkholderia_fungorum_MAG_03__testmultiplegenomes.RAST.CDS.138

9. glycerate dehydrogenase
   H+ + 3-hydroxypyruvate + NADH ⇌ D-glycerate + NAD+  (cytosol)
   Genes: Paraburkholderia_fungorum_MAG_03__testmultiplegenomes.RAST.CDS.3117

10. Glycerate dehydrogenase (NADP)
   H+ + 3-hydroxypyruvate + NADPH ⇌ D-glycerate + NADP+  (cytosol)
   Genes: Paraburkholderia_fungorum_MAG_03__testmultiplegenomes.RAST.CDS.3117

11. homoserine dehydrogenase (NADH)
   L-homoserine + NAD+ ⇌ L-Aspartate 4-semialdehyde + H+ + NADH  (cytosol)
   Genes: Paraburkholderia_fungorum_MAG_03__testmultiplegenomes.RAST.CDS.1002

12. homoserine dehydrogenase (NADPH), EC 1.1.1.3
   L-homoserine + NADP+ ⇌ L-Aspartate 4-semialdehyde + H+ + NADPH  (cytosol)
   Genes: Paraburkholderia_fungorum_MAG_03__testmultiplegenomes.RAST.CDS.1002

13. homoserine kinase, EC 2.7.1.39
   ATP + L-homoserine → ADP + H+ + O-phosphonato-L-homoserine(2-)  (cytosol)
   Genes: Paraburkholderia_fungorum_MAG_03__testmultiplegenomes.RAST.CDS.6488

14. Threonine Synthase, EC 4.2.3.1
   H2O + O-phosphonato-L-homoserine(2-) → phosphate + L-threonine  (cytosol)
   Genes: Paraburkholderia_fungorum_MAG_03__testmultiplegenomes.RAST.CDS.1001

15. Threonine Aldolase
   L-threonine ⇌ Acetaldehyde + Glycine  (cytosol)
   Genes: Paraburkholderia_fungorum_MAG_03__testmultiplegenomes.RAST.CDS.3230 or Paraburkholderia_fungorum_MAG_03__testmultiplegenomes.RAST.CDS.2349

16. glycine-cleavage complex, EC 1.4.4.2
   Glycine + H+ + Lipoylprotein → S-Aminomethyldihydrolipoylprotein + CO2  (cytosol)
   Genes: Paraburkholderia_fungorum_MAG_03__testmultiplegenomes.RAST.CDS.2921

17. glycine cleavage complex, EC 2.1.2.10
   S-Aminomethyldihydrolipoylprotein + 5,6,7,8-Tetrahydrofolate → Dihydrolipolprotein + 5,10-Methylenetetrahydrofolate + Ammonium  (cytosol)
   Genes: Paraburkholderia_fungorum_MAG_03__testmultiplegenomes.RAST.CDS.2923 and Paraburkholderia_fungorum_MAG_03__testmultiplegenomes.RAST.CDS.2922

18. Glycine Hydroxymethyltransferase, Reversible, EC 2.1.2.1
   L-serine + 5,6,7,8-Tetrahydrofolate ⇌ Glycine + H2O + 5,10-Methylenetetrahydrofolate  (cytosol)
   Genes: Paraburkholderia_fungorum_MAG_03__testmultiplegenomes.RAST.CDS.1460 or Paraburkholderia_fungorum_MAG_03__testmultiplegenomes.RAST.CDS.255 or Paraburkholderia_fungorum_MAG_03__testmultiplegenomes.RAST.CDS.1665

19. glycine C-acetyltransferase, EC 2.3.1.29, 2.3.1.37
   Acetyl-CoA + Glycine ⇌ L-2-amino-3-oxobutanoic acid + CoA  (cytosol)
   Genes: Paraburkholderia_fungorum_MAG_03__testmultiplegenomes.RAST.CDS.6361

20. L-threonine dehydrogenase, EC 1.1.1.103
   NAD+ + L-threonine → L-2-amino-3-oxobutanoic acid + H+ + NADH  (cytosol)
   Genes: Paraburkholderia_fungorum_MAG_03__testmultiplegenomes.RAST.CDS.6360

21. L-Threonine Deaminase, EC 4.3.1.19
   L-threonine → 2-Oxobutanoate + Ammonium  (cytosol)
   Genes: Paraburkholderia_fungorum_MAG_03__testmultiplegenomes.RAST.CDS.897 or Paraburkholderia_fungorum_MAG_03__testmultiplegenomes.RAST.CDS.6013 or Paraburkholderia_fungorum_MAG_03__testmultiplegenomes.RAST.CDS.432

22. 3-Phospho-D-glycerateNAD+ 2-oxidoreductase
   3-Phospho-D-glycerate + NAD+ ⇌ 3-phosphonatooxypyruvate(3-) + H+ + NADH  (cytosol)
   Genes: Paraburkholderia_fungorum_MAG_03__testmultiplegenomes.RAST.CDS.5983 or Paraburkholderia_fungorum_MAG_03__testmultiplegenomes.RAST.CDS.6678 or Paraburkholderia_fungorum_MAG_03__testmultiplegenomes.RAST.CDS.2659 or Paraburkholderia_fungorum_MAG_03__testmultiplegenomes.RAST.CDS.2865 or Paraburkholderia_fungorum_MAG_03__testmultiplegenomes.RAST.CDS.496 or Paraburkholderia_fungorum_MAG_03__testmultiplegenomes.RAST.CDS.218 or Paraburkholderia_fungorum_MAG_03__testmultiplegenomes.RAST.CDS.3924 or Paraburkholderia_fungorum_MAG_03__testmultiplegenomes.RAST.CDS.6641

23. Phosphoserine Transaminase, EC 2.6.1.52
   3-phosphonatooxypyruvate(3-) + L-glutamate → 2-Oxoglutarate + O-Phospho-L-serine  (cytosol)
   Genes: Paraburkholderia_fungorum_MAG_03__testmultiplegenomes.RAST.CDS.3688

24. Phosphoserine Phosphatase (L-Serine), EC 3.1.3.3
   H2O + O-Phospho-L-serine → phosphate + L-serine  (cytosol)
   Genes: Paraburkholderia_fungorum_MAG_03__testmultiplegenomes.RAST.CDS.932 or Paraburkholderia_fungorum_MAG_03__testmultiplegenomes.RAST.CDS.778 or Paraburkholderia_fungorum_MAG_03__testmultiplegenomes.RAST.CDS.4999

25. sarcosine oxidase, EC 1.5.3.1
   H2O + O2 + Sarcosine → formaldehyde + Glycine + Hydrogen peroxide  (cytosol)
   Genes: (Paraburkholderia_fungorum_MAG_03__testmultiplegenomes.RAST.CDS.1662 or Paraburkholderia_fungorum_MAG_03__testmultiplegenomes.RAST.CDS.1450) or ((Paraburkholderia_fungorum_MAG_03__testmultiplegenomes.RAST.CDS.1449 or Paraburkholderia_fungorum_MAG_03__testmultiplegenomes.RAST.CDS.1663) and (Paraburkholderia_fungorum_MAG_03__testmultiplegenomes.RAST.CDS.1661 or Paraburkholderia_fungorum_MAG_03__testmultiplegenomes.RAST.CDS.1451)) or (Paraburkholderia_fungorum_MAG_03__testmultiplegenomes.RAST.CDS.1660 or Paraburkholderia_fungorum_MAG_03__testmultiplegenomes.RAST.CDS.1452)

26. d_Serine deaminase, EC 4.3.1.18
   D-serine → Ammonium + Pyruvate  (cytosol)
   Genes: Paraburkholderia_fungorum_MAG_03__testmultiplegenomes.RAST.CDS.5695

27. L-allo-Threonine Aldolase
   L-Allo-threonine → Acetaldehyde + Glycine  (cytosol)
   Genes: Paraburkholderia_fungorum_MAG_03__testmultiplegenomes.RAST.CDS.2349 or Paraburkholderia_fungorum_MAG_03__testmultiplegenomes.RAST.CDS.3230

Genes: Paraburkholderia_fungorum_MAG_03__testmultiplegenomes.RAST.CDS.2144, Paraburkholderia_fungorum_MAG_03__testmultiplegenomes.RAST.CDS.6437, Paraburkholderia_fungorum_MAG_03__testmultiplegenomes.RAST.CDS.1633, Paraburkholderia_fungorum_MAG_03__testmultiplegenomes.RAST.CDS.1456, Paraburkholderia_fungorum_MAG_03__testmultiplegenomes.RAST.CDS.1455, Paraburkholderia_fungorum_MAG_03__testmultiplegenomes.RAST.CDS.6688, Paraburkholderia_fungorum_MAG_03__testmultiplegenomes.RAST.CDS.2669, Paraburkholderia_fungorum_MAG_03__testmultiplegenomes.RAST.CDS.5274, Paraburkholderia_fungorum_MAG_03__testmultiplegenomes.RAST.CDS.6051, Paraburkholderia_fungorum_MAG_03__testmultiplegenomes.RAST.CDS.1285, Paraburkholderia_fungorum_MAG_03__testmultiplegenomes.RAST.CDS.5111, Paraburkholderia_fungorum_MAG_03__testmultiplegenomes.RAST.CDS.6548, Paraburkholderia_fungorum_MAG_03__testmultiplegenomes.RAST.CDS.1474, Paraburkholderia_fungorum_MAG_03__testmultiplegenomes.RAST.CDS.138, Paraburkholderia_fungorum_MAG_03__testmultiplegenomes.RAST.CDS.2921, Paraburkholderia_fungorum_MAG_03__testmultiplegenomes.RAST.CDS.2923, Paraburkholderia_fungorum_MAG_03__testmultiplegenomes.RAST.CDS.2922, Paraburkholderia_fungorum_MAG_03__testmultiplegenomes.RAST.CDS.1460, Paraburkholderia_fungorum_MAG_03__testmultiplegenomes.RAST.CDS.255, Paraburkholderia_fungorum_MAG_03__testmultiplegenomes.RAST.CDS.1665, Paraburkholderia_fungorum_MAG_03__testmultiplegenomes.RAST.CDS.6361, Paraburkholderia_fungorum_MAG_03__testmultiplegenomes.RAST.CDS.3117, Paraburkholderia_fungorum_MAG_03__testmultiplegenomes.RAST.CDS.1002, Paraburkholderia_fungorum_MAG_03__testmultiplegenomes.RAST.CDS.6488, Paraburkholderia_fungorum_MAG_03__testmultiplegenomes.RAST.CDS.5983, Paraburkholderia_fungorum_MAG_03__testmultiplegenomes.RAST.CDS.6678, Paraburkholderia_fungorum_MAG_03__testmultiplegenomes.RAST.CDS.2659, Paraburkholderia_fungorum_MAG_03__testmultiplegenomes.RAST.CDS.2865, Paraburkholderia_fungorum_MAG_03__testmultiplegenomes.RAST.CDS.496, Paraburkholderia_fungorum_MAG_03__testmultiplegenomes.RAST.CDS.218, Paraburkholderia_fungorum_MAG_03__testmultiplegenomes.RAST.CDS.3924, Paraburkholderia_fungorum_MAG_03__testmultiplegenomes.RAST.CDS.6641, Paraburkholderia_fungorum_MAG_03__testmultiplegenomes.RAST.CDS.3688, Paraburkholderia_fungorum_MAG_03__testmultiplegenomes.RAST.CDS.932, Paraburkholderia_fungorum_MAG_03__testmultiplegenomes.RAST.CDS.778, Paraburkholderia_fungorum_MAG_03__testmultiplegenomes.RAST.CDS.4999, Paraburkholderia_fungorum_MAG_03__testmultiplegenomes.RAST.CDS.1662, Paraburkholderia_fungorum_MAG_03__testmultiplegenomes.RAST.CDS.1450, Paraburkholderia_fungorum_MAG_03__testmultiplegenomes.RAST.CDS.1449, Paraburkholderia_fungorum_MAG_03__testmultiplegenomes.RAST.CDS.1663, Paraburkholderia_fungorum_MAG_03__testmultiplegenomes.RAST.CDS.1661, Paraburkholderia_fungorum_MAG_03__testmultiplegenomes.RAST.CDS.1451, Paraburkholderia_fungorum_MAG_03__testmultiplegenomes.RAST.CDS.1660, Paraburkholderia_fungorum_MAG_03__testmultiplegenomes.RAST.CDS.1452, Paraburkholderia_fungorum_MAG_03__testmultiplegenomes.RAST.CDS.5695, Paraburkholderia_fungorum_MAG_03__testmultiplegenomes.RAST.CDS.2349, Paraburkholderia_fungorum_MAG_03__testmultiplegenomes.RAST.CDS.3230, Paraburkholderia_fungorum_MAG_03__testmultiplegenomes.RAST.CDS.6360, Paraburkholderia_fungorum_MAG_03__testmultiplegenomes.RAST.CDS.897, Paraburkholderia_fungorum_MAG_03__testmultiplegenomes.RAST.CDS.6013, Paraburkholderia_fungorum_MAG_03__testmultiplegenomes.RAST.CDS.432, Paraburkholderia_fungorum_MAG_03__testmultiplegenomes.RAST.CDS.1001

Subsystem: Glycine, serine, alanine, and threonine metabolism